Phenylalanine, tyrosine and tryptophan biosynthesis in unclassified Bacteroidales (metagenomic species pangenome msp_1989)
Subsystem of Gut microbiome atlas model msp_1989, a genome-scale metabolic model of unclassified Bacteroidales (metagenomic species pangenome msp_1989). It holds 8 reactions.
The model file names no subsystems; reactions are grouped by the subsystem or pathway that their identifiers have in BiGG, VMH, KEGG or MetaCyc, so a group may be only a fragment of its pathway.

- H2O + Phosphoenolpyruvate + D-Erythrose4-phosphate => Phosphate + H+ + DAHP in the cytosol. Phosphoenolpyruvate:D-erythrose-4-phosphate (EC 2.5.1.54, 4.1.2.15), no gene assigned.
- DAHP => Phosphate + H+ + 5-Dehydroquinate in the cytosol. 2-Dehydro-3-deoxy-D-arabino-heptonate 7-phosphate phosphate-lyase (EC 4.2.3.4, 4.6.1.3), no gene assigned.
- 5-Dehydroquinate => H2O + 3-Dehydroshikimate in the cytosol. 3-Dehydroquinate hydro-lyase (EC 4.2.1.10), no gene assigned.
- NADP + Shikimate <=> NADPH + H+ + 3-Dehydroshikimate in the cytosol. Shikimate:NADP+ 5-oxidoreductase (EC 1.1.1.25, 1.1.1.282), no gene assigned.
- ATP + Shikimate => ADP + 3-phosphoshikimate in the cytosol. ATP:shikimate 3-phosphotransferase (EC 2.7.1.71), no gene assigned.
- Phosphoenolpyruvate + 3-phosphoshikimate <=> Phosphate + H+ + 5-O--1-Carboxyvinyl-3-phosphoshikimate in the cytosol. Phosphoenolpyruvate:3-phosphoshikimate (EC 2.5.1.19), no gene assigned.
- 5-O--1-Carboxyvinyl-3-phosphoshikimate => Phosphate + H+ + Chorismate in the cytosol. 5-O-(1-Carboxyvinyl)-3-phosphoshikimate phosphate-lyase (EC 4.2.3.5), no gene assigned.
- Chorismate => Prephenate in the cytosol. Chorismate pyruvatemutase (EC 5.4.99.5), no gene assigned.